Organism: Veillonella seminalis ACS-216-V-Col6b. Proteins placed by automatic annotation (unreviewed entries).

Other members. Genes: lspA (HMPREF9282_00243, K9DQ09)

Pathway: lipoprotein biosynthesis (signal peptide cleavage) (protein modification) in Veillonella seminalis ACS-216-V-Col6b.
